Isomerases: intramolecular transferases (EC 5.4) in the metabolic network rhea_RHOBA of Rhodopirellula baltica (strain DSM 10527 / NCIMB 13988 / SH1)

- phosphoglycerate mutase (2,3-diphosphoglycerate-independent): (2R)-2-phosphoglycerate <=> (2R)-3-phosphoglycerate [generic compartment 1]. Genes: RB8562. EC 5.4.2.12
- tRNA pseudouridine(38-40) synthase: uridine(38/39/40) in tRNA <=> pseudouridine(38/39/40) in tRNA [generic compartment 1]. Genes: RB2676. EC 5.4.99.12
- tRNA pseudouridine(55) synthase: uridine(55) in tRNA <=> pseudouridine(55) in tRNA [generic compartment 1]. Genes: RB6411. EC 5.4.99.25
- D-ribose pyranase: beta-D-ribopyranose <=> beta-D-ribofuranose [generic compartment 1]. Genes: RB3491. EC 5.4.99.62
- glutamate-1-semialdehyde 2,1-aminomutase: (S)-4-amino-5-oxopentanoate <=> 5-aminolevulinate [generic compartment 1]. Genes: RB6831. EC 5.4.3.8
